Clusters of the STRING functional association network
Organism: Xenorhabdus nematophila ATCC 19061

Mixed, incl. Oxidative phosphorylation, and tRNA processing: XNC1_RS05515, cydA, cydB, cydX, aat, cydC, cydD, yccK, XNC1_RS21315, cioB, cioA, yecP, yecO, yecN, yebK, minE, minD, minC, XNC1_RS09260, XNC1_RS09265, ycgM, XNC1_RS09275, ycfD, XNC1_RS11325, vacJ, XNC1_RS13480, nupC, cysZ, XNC1_3212, rdgC, XNC1_3776, XNC1_3778, XNC1_3779, XNC1_RS16105, XNC1_RS16115, XNC1_RS16120, yqcA, truC, XNC1_RS16965, XNC1_4016, srkA, XNC1_4364, yheO, tusD, tusC, tusB
Mostly uncharacterized, incl. Regulation of cell cycle, and tRNA wobble uridine modification: XNC1_RS05515, yecP, yecO, yecN, yebK, minE, minD, minC, XNC1_RS09260, XNC1_RS09265, ycgM, XNC1_RS09275, ycfD, XNC1_RS11325, vacJ, XNC1_RS13480, nupC, cysZ, XNC1_3212, rdgC, XNC1_3776, XNC1_3778, XNC1_3779, yqcA, truC, XNC1_RS16965, XNC1_4016, srkA
Mixed, incl. tRNA wobble uridine modification, and RpiR-like, SIS domain: XNC1_RS05515, yecP, yecO, yecN, yebK, XNC1_RS13480, nupC, cysZ, yqcA, truC, XNC1_RS16965, XNC1_4016, srkA
Mixed, incl. RpiR-like, SIS domain, and Protein serine kinase activity: XNC1_RS05515, yebK, XNC1_RS13480, nupC, srkA
Protein export: secB, secY, secG, ftsY, yajC, secD, secF, secA, ffh, secE, yidC
Mixed, incl. Regulation of cell cycle, and AAA domain: minE, minD, minC, XNC1_RS09260, XNC1_RS09265, ycgM, XNC1_RS09275, vacJ, rdgC, XNC1_3776, XNC1_3778, XNC1_3779
Mixed, incl. Regulation of cell cycle, and AAA domain: minE, minD, minC, XNC1_RS09260, XNC1_RS09265, ycgM, XNC1_RS09275
Translocation: secY, secG, secA, secE, yidC
Mixed, incl. Intermembrane phospholipid transfer, and ER-Phagosome pathway: vacJ, rdgC, XNC1_3776, XNC1_3778, XNC1_3779
Mixed, incl. Oxidative phosphorylation, and DsrEFH-like: cydA, cydB, cydX, aat, cydC, cydD, yccK, XNC1_RS21315, cioB, cioA, XNC1_RS16105, XNC1_RS16115, XNC1_RS16120, XNC1_4364, yheO, tusD, tusC, tusB
DsrEFH-like, and Homeodomain-like domain: yccK, yheO, tusD, tusC, tusB
Cytochrome complex, and Cytochrome ubiquinol oxidase subunit 2: cydA, cydB, cydX, XNC1_RS21315, cioB, cioA
Mixed, incl. Transcription regulator HTH, LysR, and Transcription regulator HTH, AraC- type: oxyR, hdfR, ilvY, XNC1_RS01900, yeaT, rob, XNC1_RS03000, XNC1_RS03605, XNC1_1042, leuO, XNC1_RS04980, XNC1_RS05860, lrp, rarA, XNC1_RS07905, cfa, ydhC, ydhB, XNC1_RS09835, cysB, XNC1_2418, XNC1_2692, aroP, mgrB, XNC1_RS11240, yeiE, lrhA, yjiE, XNC1_2867, lysR, XNC1_RS13025, XNC1_RS14355, XNC1_RS14365, XNC1_RS14370, XNC1_RS14375, XNC1_RS14380, XNC1_RS15905, XNC1_RS15910, nhaA, nhaR, XNC1_RS15960, metR, cynR, XNC1_RS17900, XNC1_4338, prkB, XNC1_RS18335, yheT, XNC1_RS18345, XNC1_RS18360, XNC1_RS18365
Transcription regulator HTH, LysR, and Transcription regulator HTH, AraC- type: oxyR, hdfR, ilvY, XNC1_RS01900, yeaT, rob, XNC1_RS03000, XNC1_RS03605, XNC1_1042, leuO, XNC1_RS04980, XNC1_RS05860, lrp, rarA, XNC1_RS07905, cfa, ydhC, ydhB, XNC1_RS09835, cysB, XNC1_2418, XNC1_2692, aroP, mgrB, XNC1_RS11240, yeiE, lrhA, yjiE, XNC1_2867, lysR, XNC1_RS13025, XNC1_RS15960, metR, cynR, XNC1_RS17900, XNC1_4338, prkB, XNC1_RS18335, yheT, XNC1_RS18345, XNC1_RS18360, XNC1_RS18365
Transcription regulator HTH, LysR, and Transcription regulator HTH, AraC- type: oxyR, hdfR, ilvY, XNC1_RS01900, yeaT, rob, XNC1_RS03000, XNC1_RS03605, XNC1_1042, leuO, XNC1_RS04980, XNC1_RS05860, lrp, rarA, XNC1_RS07905, cfa, ydhC, ydhB, XNC1_RS09835, cysB, XNC1_2418, XNC1_2692, aroP, mgrB, XNC1_RS11240, yeiE, lrhA, yjiE, XNC1_2867, lysR, XNC1_RS13025, XNC1_RS15960, metR, cynR, XNC1_RS17900, XNC1_RS18360, XNC1_RS18365
Transcription regulator HTH, LysR, and Transcription regulator HTH, AraC- type: oxyR, hdfR, ilvY, XNC1_RS01900, yeaT, rob, XNC1_RS03000, XNC1_RS03605, XNC1_RS04980, XNC1_RS05860, XNC1_RS07905, cfa, ydhC, ydhB, XNC1_RS09835, cysB, XNC1_2418, yeiE, lrhA, yjiE, XNC1_2867, lysR, XNC1_RS13025, XNC1_RS15960, metR, cynR, XNC1_RS17900, XNC1_RS18360, XNC1_RS18365
LysR, substrate-binding, and Transcription regulator HTH, AraC- type: oxyR, hdfR, ilvY, XNC1_RS01900, yeaT, rob, XNC1_RS03000, XNC1_RS03605, XNC1_RS04980, XNC1_RS05860, XNC1_RS07905, XNC1_RS09835, yeiE, lrhA, lysR, XNC1_RS13025, XNC1_RS15960, metR, cynR, XNC1_RS17900, XNC1_RS18360, XNC1_RS18365
LysR, substrate-binding: oxyR, hdfR, XNC1_RS01900, yeaT, XNC1_RS03000, XNC1_RS03605, XNC1_RS09835, yeiE, lrhA, lysR, XNC1_RS13025, XNC1_RS15960, cynR, XNC1_RS17900
LysR, substrate-binding: oxyR, hdfR, XNC1_RS01900, XNC1_RS03000, XNC1_RS09835, yeiE, XNC1_RS13025, XNC1_RS15960
Mixed, incl. Phosphoribulokinase/uridine kinase, and LysE type translocator: XNC1_4338, prkB, XNC1_RS18335, yheT, XNC1_RS18345
Mixed, incl. Regulation of pH, and EamA domain: XNC1_RS14380, XNC1_RS15905, XNC1_RS15910, nhaA, nhaR
Mostly uncharacterized, incl. Flavodoxin-like fold, and MerR-type HTH domain: XNC1_RS00330, zntR, queG, XNC1_RS02410, zntA, XNC1_RS03650, XNC1_RS03795, cueR, copA, XNC1_1319, ogt, XNC1_RS06475, XNC1_RS06480, XNC1_RS06485, trhO, azoR, XNC1_2210, hrpA, XNC1_RS10165, rnm, XNC1_RS10175, XNC1_RS10180, XNC1_4069, sufI, ygiD, XNC1_4081, yhaJ, XNC1_RS17590, XNC1_4252, XNC1_4253, ampH, yheS, kefG, kefB, XNC1_RS18385
Mixed, incl. Potassium ion transport, and MerR-type HTH domain: XNC1_RS00330, zntR, XNC1_RS02410, zntA, XNC1_RS03650, XNC1_RS03795, cueR, copA, XNC1_RS06475, XNC1_RS06480, XNC1_RS06485, trhO, XNC1_RS10165, rnm, XNC1_RS10175, XNC1_RS10180, XNC1_4069, sufI, yheS, kefG, kefB, XNC1_RS18385
Mixed, incl. MerR-type HTH domain, and P-type ATPase, subfamily IB: zntR, zntA, cueR, copA, XNC1_RS06475, XNC1_RS06480, XNC1_RS06485, XNC1_RS10165, rnm, XNC1_RS10175, XNC1_RS10180, XNC1_4069, sufI
Mixed, incl. MerR-type HTH domain, and P-type ATPase, subfamily IB: zntR, zntA, cueR, copA, XNC1_RS06475, XNC1_RS06480, XNC1_RS06485
Mixed, incl. PHP domain, and Cupredoxin: XNC1_RS10165, rnm, XNC1_RS10175, XNC1_RS10180, XNC1_4069, sufI
Mixed, incl. Flavodoxin-like fold, and K+/H+ exchanger: XNC1_RS00330, XNC1_RS03650, XNC1_RS03795, yheS, kefG, kefB, XNC1_RS18385
Mixed, incl. Helicase-associated domain, and Epoxyqueuosine reductase activity: queG, XNC1_1319, ogt, azoR, XNC1_2210, hrpA
Aminoacyl-tRNA synthetase: XNC1_RS01075, prfB, lysS, leuS, glnS, metG, serS, asnS, thrS, pheS, pheT, tyrS, argS, ileS, proS, valS
Aminoacyl-tRNA synthetase, class I, conserved site, and phenylalanyl-tRNA aminoacylation: XNC1_RS01075, leuS, glnS, metG, asnS, pheS, pheT, tyrS, argS, ileS, proS
Mixed, incl. Major facilitator superfamily, and ABC-2 transporter: hsrA, XNC1_RS00430, fpr, emrD, yrdA, XNC1_0357, XNC1_0358, XNC1_RS01905, yadH, yadG, XNC1_0909, yadF, fsr, emrB, emrA, mprA, XNC1_1313, XNC1_RS05595, XNC1_RS05600, XNC1_RS22720, XNC1_1317, XNC1_1318, XNC1_RS05985, XNC1_RS05990, XNC1_RS06115, XNC1_RS06135, ybhR, ybhS, ybhF, ybhG, ybiH, rhlE, dusC, XNC1_RS23610, XNC1_RS06275, ycaO, XNC1_RS07540, XNC1_RS09470, XNC1_2248, XNC1_RS09700, topB, selD, ydjA, sppA, XNC1_RS11685, XNC1_RS15045, XNC1_RS15055, proY-2, cynS, XNC1_RS18660, XNC1_RS18665, XNC1_RS18670, cml, XNC1_RS20790
Mixed, incl. Major facilitator superfamily, and Valine transport: hsrA, XNC1_RS00430, fpr, emrD, XNC1_RS01905, fsr, emrB, emrA, mprA, XNC1_1313, XNC1_RS05595, XNC1_RS05600, XNC1_RS22720, XNC1_1317, XNC1_1318, XNC1_RS05985, XNC1_RS05990, XNC1_RS06135, XNC1_RS07540, XNC1_RS09470, XNC1_RS09700, XNC1_RS15045, XNC1_RS15055, proY-2, XNC1_RS18660, XNC1_RS18665, XNC1_RS18670, cml, XNC1_RS20790
Major facilitator superfamily, and AraC-like ligand binding domain: hsrA, XNC1_RS00430, fpr, emrD, XNC1_RS01905, XNC1_RS05985, XNC1_RS05990, XNC1_RS07540, XNC1_RS09470, XNC1_RS15045, XNC1_RS15055, XNC1_RS18660, XNC1_RS18665, XNC1_RS18670, cml, XNC1_RS20790
Major facilitator superfamily, and AraC-like ligand binding domain: hsrA, XNC1_RS00430, XNC1_RS01905, XNC1_RS05985, XNC1_RS05990, XNC1_RS07540, XNC1_RS09470, XNC1_RS15045, XNC1_RS15055, cml, XNC1_RS20790
Mixed, incl. Drug resistance transporter EmrB-like, and Sugar transporter, conserved site: hsrA, XNC1_RS00430, XNC1_RS01905, XNC1_RS07540, XNC1_RS09470
Aminoacyl-tRNA synthetase, class Ia, anticodon-binding: XNC1_RS01075, leuS, metG, argS, ileS, proS
Mixed, incl. Valine transport, and Drug resistance transporter EmrB-like: emrB, emrA, mprA, XNC1_1313, XNC1_RS05595, XNC1_RS05600, XNC1_RS22720
Mixed, incl. ABC-2 transporter, and Nitrogen metabolism: yrdA, XNC1_0357, XNC1_0358, yadH, yadG, XNC1_0909, yadF, XNC1_RS06115, ybhR, ybhS, ybhF, ybhG, ybiH, rhlE, dusC, XNC1_RS23610, XNC1_RS06275, ycaO, topB, selD, ydjA, sppA, XNC1_RS11685, cynS
Mixed, incl. ABC-2 family transporter protein, and Peptidase S49: XNC1_RS06115, ybhR, ybhS, ybhF, ybhG, ybiH, rhlE, dusC, XNC1_RS23610, XNC1_RS06275, ycaO, topB, selD, ydjA, sppA
ABC-2 family transporter protein, and Xenobiotic transmembrane transport: ybhR, ybhS, ybhF, ybhG, ybiH
